Organism: Streptomyces violaceoruber. Proteins placed by automatic annotation (unreviewed entries).

Sub-pathway: L-valine from pyruvate
Step 1 of 4: acetolactate synthase (EC 2.2.1.6). Genes: B1H20_26035 (A0A1V0UGU6), B1H20_26030 (A0A1V0UHQ0)
  2 pyruvate + H(+) = (2S)-2-acetolactate + CO2 [RHEA:25249]
Step 2 of 4: ketol-acid reductoisomerase (NADP(+)) (EC 1.1.1.86); ketol-acid reductoisomerase [NAD(P)(+)] (EC 1.1.1.383). Genes: ilvC (B1H20_26040, A0A1V0UHB0)
  (2R)-2,3-dihydroxy-3-methylbutanoate + NADP(+) = (2S)-2-acetolactate + NADPH + H(+) [RHEA:22068]
  (2R,3R)-2,3-dihydroxy-3-methylpentanoate + NADP(+) = (S)-2-ethyl-2-hydroxy-3-oxobutanoate + NADPH + H(+) [RHEA:13493]
Step 3 of 4: dihydroxy-acid dehydratase (EC 4.2.1.9). Genes: ilvD (B1H20_19965, A0A1V0UE62)
  (2R)-2,3-dihydroxy-3-methylbutanoate = 3-methyl-2-oxobutanoate + H2O [RHEA:24809]
  (2R,3R)-2,3-dihydroxy-3-methylpentanoate = (S)-3-methyl-2-oxopentanoate + H2O [RHEA:27694]
Step 4 of 4: branched-chain-amino-acid transaminase (EC 2.6.1.42). Genes: B1H20_26110 (A0A1V0UGX1)
  L-isoleucine + 2-oxoglutarate = (S)-3-methyl-2-oxopentanoate + L-glutamate [RHEA:24801]
  L-leucine + 2-oxoglutarate = 4-methyl-2-oxopentanoate + L-glutamate [RHEA:18321]
  L-valine + 2-oxoglutarate = 3-methyl-2-oxobutanoate + L-glutamate [RHEA:24813]

Pathway: L-valine biosynthesis (amino-acid biosynthesis) in Streptomyces violaceoruber.
